Cysteine and methionine metabolism - Kwoniella bestiolae
KEGG pathway kbi00270
Organism: Kwoniella bestiolae (Eukaryotes > Fungi > Basidiomycetes > Tremellomycetes)
Projected from a reference pathway through KEGG orthologs, so not all of it need apply to this organism.
Class: Metabolism > Amino acid metabolism

[Cysteine biosynthesis, homocysteine + serine => cysteine (module M00338, complete in this genome)]
1) L-Serine + L-Homocysteine => L-Cystathionine. L-Serine + L-Homocysteine <=> L-Cystathionine + H2O (R01290, EC 4.2.1.22). Catalysed by cystathionine beta-synthase: I302_102887 (30205981).
2) L-Cystathionine <=> L-Cysteine. L-Cystathionine + H2O <=> L-Cysteine + Ammonia + 2-Oxobutanoate (R01001, EC 4.4.1.1). Catalysed by cystathionine gamma-lyase: I302_106989 (30210146).

[Methionine salvage pathway (module M00034, partly present)]
1) L-Methionine => S-Adenosyl-L-methionine. Orthophosphate + Diphosphate + S-Adenosyl-L-methionine <=> ATP + L-Methionine + H2O (R00177, EC 2.5.1.6). Catalysed by S-adenosylmethionine synthetase: I302_103329 (30206431), I302_105204 (30212891).
2) S-Adenosyl-L-methionine => S-Adenosylmethioninamine. S-Adenosyl-L-methionine + H+ <=> S-Adenosylmethioninamine + CO2 (R00178, EC 4.1.1.50). Catalysed by S-adenosylmethionine decarboxylase: I302_105696 (30209215).
3) S-Adenosylmethioninamine => 5'-Methylthioadenosine. S-Adenosylmethioninamine + Putrescine <=> 5'-Methylthioadenosine + Spermidine (R01920, EC 2.5.1.16). Catalysed by spermidine synthase / saccharopine dehydrogenase (NADP+, L-glutamate-forming): I302_107401 (30211259).
4) 5'-Methylthioadenosine => 5-Methylthio-D-ribose. Reaction R01401. No gene is listed for this step.
5) 5-Methylthio-D-ribose => S-Methyl-5-thio-D-ribose 1-phosphate. Reaction R04143. No gene is listed for this step.
- Alternative to steps 4-5: 5'-Methylthioadenosine => S-Methyl-5-thio-D-ribose 1-phosphate. 5'-Methylthioadenosine + Orthophosphate <=> Adenine + S-Methyl-5-thio-D-ribose 1-phosphate (R01402, EC 2.4.2.28). Catalysed by 5'-methylthioadenosine phosphorylase: I302_105919 (30209442).
6) S-Methyl-5-thio-D-ribose 1-phosphate <=> S-Methyl-5-thio-D-ribulose 1-phosphate (R04420, EC 5.3.1.23). Catalysed by methylthioribose-1-phosphate isomerase: I302_108050 (30211983).
7) S-Methyl-5-thio-D-ribulose 1-phosphate => 2,3-Diketo-5-methylthiopentyl-1-phosphate. S-Methyl-5-thio-D-ribulose 1-phosphate <=> 2,3-Diketo-5-methylthiopentyl-1-phosphate + H2O (R07392, EC 4.2.1.109). Catalysed by methylthioribulose-1-phosphate dehydratase: I302_101985 (30205068).
8) 2,3-Diketo-5-methylthiopentyl-1-phosphate => 2-Hydroxy-3-keto-5-methylthiopentenyl-1-phosphate. Reaction R07393. No gene is listed for this step.
9) 2-Hydroxy-3-keto-5-methylthiopentenyl-1-phosphate => 1,2-Dihydroxy-5-(methylthio)pent-1-en-3-one. Reaction R07394. No gene is listed for this step.
10) 1,2-Dihydroxy-5-(methylthio)pent-1-en-3-one => 4-Methylthio-2-oxobutanoic acid. 1,2-Dihydroxy-5-(methylthio)pent-1-en-3-one + Oxygen <=> 4-Methylthio-2-oxobutanoic acid + Formate (R07364, EC 1.13.11.54). Catalysed by 1,2-dihydroxy-3-keto-5-methylthiopentene dioxygenase: I302_103443 (30206542).
11) 4-Methylthio-2-oxobutanoic acid => L-Methionine. 4-Methylthio-2-oxobutanoic acid + L-Glutamate <=> L-Methionine + 2-Oxoglutarate (R07396, EC 2.6.1.5). Catalysed by tyrosine aminotransferase: I302_101015 (30208791).

[Methionine biosynthesis, aspartate => homoserine => methionine (module M00017, partly present)]
1) L-Aspartate => 4-Phospho-L-aspartate. ATP + L-Aspartate <=> ADP + 4-Phospho-L-aspartate (R00480, EC 2.7.2.4). Catalysed by aspartate kinase: I302_108300 (30211731).
2) 4-Phospho-L-aspartate => L-Aspartate 4-semialdehyde. L-Aspartate 4-semialdehyde + Orthophosphate + NADP+ <=> 4-Phospho-L-aspartate + NADPH + H+ (R02291, EC 1.2.1.11). Catalysed by aspartate-semialdehyde dehydrogenase: I302_105834 (30209355).
3) L-Aspartate 4-semialdehyde <=> L-Homoserine. L-Homoserine + NAD+ <=> L-Aspartate 4-semialdehyde + NADH + H+ (R01773, EC 1.1.1.3). Catalysed by homoserine dehydrogenase: I302_100183 (30207957). Alternatively: L-Homoserine + NADP+ <=> L-Aspartate 4-semialdehyde + NADPH + H+ (R01775, EC 1.1.1.3). Catalysed by homoserine dehydrogenase: I302_100183.
4) L-Homoserine <=> O-Succinyl-L-homoserine. Succinyl-CoA + L-Homoserine <=> CoA + O-Succinyl-L-homoserine (R01777, EC 2.3.1.46). Catalysed by homoserine O-acetyltransferase/O-succinyltransferase: I302_106151 (30209673).
5) O-Succinyl-L-homoserine => L-Cystathionine. O-Succinyl-L-homoserine + L-Cysteine <=> L-Cystathionine + Succinate (R03260, EC 2.5.1.48). Catalysed by cystathionine gamma-synthase: I302_102026 (30205109).
6) From the product of step 3: L-Homoserine => O-Phospho-L-homoserine. ATP + L-Homoserine <=> ADP + O-Phospho-L-homoserine (R01771, EC 2.7.1.39). Catalysed by homoserine kinase: I302_107182 (30209952).
7) O-Phospho-L-homoserine => L-Cystathionine. Reaction R13363. No gene is listed for this step.
8) L-Cystathionine => L-Homocysteine. Reaction R01286. No gene is listed for this step.
9) L-Homocysteine => L-Methionine. 5-Methyltetrahydropteroyltri-L-glutamate + L-Homocysteine <=> Tetrahydropteroyltri-L-glutamate + L-Methionine (R04405, EC 2.1.1.14). Catalysed by 5-methyltetrahydropteroyltriglutamate--homocysteine methyltransferase: I302_103681 (30206785).

[Further reactions]
- S-Adenosyl-L-homocysteine => L-Homocysteine. S-Adenosyl-L-homocysteine + H2O <=> Adenosine + L-Homocysteine (R00192, EC 3.13.2.1). Catalysed by adenosylhomocysteinase: I302_100552 (30208326).
- S-Adenosyl-L-methionine => 1-Aminocyclopropane-1-carboxylate. S-Adenosyl-L-methionine <=> 1-Aminocyclopropane-1-carboxylate + 5'-Methylthioadenosine (R00179, EC 4.4.1.14). Catalysed by 1-aminocyclopropane-1-carboxylate synthase: I302_103720 (30206822).
- O-Acetyl-L-serine + Hydrogen sulfide => L-Cysteine. O-Acetyl-L-serine + Hydrogen sulfide <=> L-Cysteine + Acetate (R00897, EC 2.5.1.47). Catalysed by cysteine synthase: I302_101981 (30205064), I302_109093 (30212637).
- 1,2-Dihydroxy-5-(methylthio)pent-1-en-3-one => 3-(Methylthio)propanoate. 1,2-Dihydroxy-5-(methylthio)pent-1-en-3-one + Oxygen <=> 3-(Methylthio)propanoate + Formate + CO (R07363, EC 1.13.11.53). Catalysed by 1,2-dihydroxy-3-keto-5-methylthiopentene dioxygenase: I302_103443.
- L-Homocysteine => L-Methionine. S-Methyl-L-methionine + L-Homocysteine <=> 2 L-Methionine (R11063, EC 2.1.1.10). Catalysed by homocysteine S-methyltransferase: I302_100211 (30207983).
- L-Homoserine => O-Acetyl-L-homoserine. Acetyl-CoA + L-Homoserine <=> CoA + O-Acetyl-L-homoserine (R01776, EC 2.3.1.31). Catalysed by homoserine O-acetyltransferase/O-succinyltransferase: I302_106151.
- O-Acetyl-L-homoserine => L-Homocysteine. O-Acetyl-L-homoserine + Thiosulfate + Thioredoxin + H+ <=> L-Homocysteine + Sulfite + Thioredoxin disulfide + Acetate (R02026). Catalysed by cystathionine gamma-synthase: I302_102026.
- O-Acetyl-L-homoserine => L-Cystathionine. O-Acetyl-L-homoserine + L-Cysteine <=> L-Cystathionine + Acetate (R03217, EC 2.5.1.48). Catalysed by cystathionine gamma-synthase: I302_102026.
- O-Succinyl-L-homoserine => 2-Oxobutanoate. O-Succinyl-L-homoserine + H2O <=> 2-Oxobutanoate + Succinate + Ammonia (R00999, EC 2.5.1.48). Catalysed by cystathionine gamma-synthase: I302_102026.
- 2-Oxobutanoate <=> (S)-2-Aminobutanoate. (S)-2-Aminobutanoate + 2-Oxoglutarate <=> 2-Oxobutanoate + L-Glutamate (R10991, EC 2.6.1.42). Catalysed by branched-chain amino acid aminotransferase: I302_103144 (30206242), I302_107079 (30210055).
- (S)-2-Aminobutanoate => gamma-L-Glutamyl-L-2-aminobutyrate. ATP + L-Glutamate + (S)-2-Aminobutanoate <=> ADP + Orthophosphate + gamma-L-Glutamyl-L-2-aminobutyrate (R10993, EC 6.3.2.2). Catalysed by glutamate---cysteine ligase catalytic subunit: I302_107055 (30210079).
- gamma-L-Glutamyl-L-2-aminobutyrate => Ophthalmate. ATP + gamma-L-Glutamyl-L-2-aminobutyrate + Glycine <=> ADP + Orthophosphate + Ophthalmate (R10994, EC 6.3.2.3). Catalysed by glutathione synthase: I302_100619 (30208392).
- O-Succinyl-L-homoserine => L-Homocysteine. O-Succinyl-L-homoserine + Hydrogen sulfide <=> L-Homocysteine + Succinate (R01288, EC 2.5.1.48). Catalysed by cystathionine gamma-synthase: I302_102026.
- L-Cysteine <=> Pyruvate. L-Cysteine + H2O <=> Hydrogen sulfide + Pyruvate + Ammonia (R00782, EC 4.4.1.1). Catalysed by cystathionine gamma-lyase: I302_106989.
- 3-Sulfino-L-alanine => 3-Sulfinylpyruvate. 3-Sulfino-L-alanine + 2-Oxoglutarate <=> 3-Sulfinylpyruvate + L-Glutamate (R02619, EC 2.6.1.1). Catalysed by aspartate aminotransferase, mitochondrial: I302_102622 (30205710), I302_102636 (30205724).
- Mercaptopyruvate => Pyruvate. Mercaptopyruvate + Thioredoxin <=> Hydrogen sulfide + Pyruvate + Thioredoxin disulfide (R03105, EC 2.8.1.2). Catalysed by thiosulfate/3-mercaptopyruvate sulfurtransferase: I302_101149 (30208923), I302_106827 (30210307).
- L-Cysteine <=> Mercaptopyruvate. L-Cysteine + 2-Oxoglutarate <=> Mercaptopyruvate + Glutamate (R00896, EC 2.6.1.1). Catalysed by aspartate aminotransferase, mitochondrial: I302_102622, I302_102636.
- L-Cysteate <=> 3-Sulfopyruvate. L-Cysteate + 2-Oxoglutarate <=> 3-Sulfopyruvate + L-Glutamate (R02433, EC 2.6.1.1). Catalysed by aspartate aminotransferase, mitochondrial: I302_102622, I302_102636.
- L-Cystine => Thiocysteine. L-Cystine + H2O <=> Pyruvate + Ammonia + Thiocysteine (R02408, EC 4.4.1.1). Catalysed by cystathionine gamma-lyase: I302_106989.
- L-Serine => Dehydroalanine. L-Serine <=> Dehydroalanine + H2O (R00590, EC 4.3.1.17). Catalysed by L-serine/L-threonine ammonia-lyase: I302_108042 (30211991), I302_107979 (30212056).
- O-Phospho-L-serine <=> 3-Phosphonooxypyruvate. O-Phospho-L-serine + 2-Oxoglutarate <=> 3-Phosphonooxypyruvate + L-Glutamate (R04173, EC 2.6.1.52). Catalysed by phosphoserine aminotransferase: I302_102220 (30205309).
- 3-Phosphonooxypyruvate <=> 3-Phospho-D-glycerate. 3-Phospho-D-glycerate + NAD+ <=> 3-Phosphonooxypyruvate + NADH + H+ (R01513, EC 1.1.1.95). Catalysed by D-3-phosphoglycerate dehydrogenase / 2-oxoglutarate reductase: I302_102927 (30206022).
- O-Phospho-L-serine => L-Cysteine. O-Phospho-L-serine + Hydrogen sulfide <=> L-Cysteine + Orthophosphate (R07274, EC 2.5.1.47). Catalysed by cysteine synthase: I302_101981, I302_109093.
- 1-Aminocyclopropane-1-carboxylate => 2-Oxobutanoate. 1-Aminocyclopropane-1-carboxylate + H2O <=> 2-Oxobutanoate + Ammonia (R00997, EC 3.5.99.7). Catalysed by 1-aminocyclopropane-1-carboxylate deaminase: I302_105545 (30213227).
- L-Methionine S-oxide => L-Methionine. L-Methionine + Thioredoxin disulfide + H2O <=> L-Methionine S-oxide + Thioredoxin (R02025, EC 1.8.4.14). Catalysed by L-methionine (R)-S-oxide reductase: I302_107003 (30210134).
- (2R)-3-Sulfolactate <=> 3-Sulfopyruvate. (2R)-3-Sulfolactate + NAD+ <=> 3-Sulfopyruvate + NADH + H+ (R07136, EC 1.1.1.37). Catalysed by malate dehydrogenase: I302_108951 (30212492), I302_109007 (30212548).

[Other genes on the map]
- I302_103036 (30206131): (RefSeq) uncharacterized protein [K00838; EC 2.6.1.57, 2.6.1.39, 2.6.1.27, 2.6.1.5]
- I302_105038 (30213287): (RefSeq) uncharacterized protein [K00838; EC 2.6.1.57, 2.6.1.39, 2.6.1.27, 2.6.1.5]

[Modules complete in this genome]
- Cysteine biosynthesis, homocysteine + serine => cysteine (M00338)
